Nucleotide excision repair in xeroderma pigmentosum
Organism: Canis familiaris. WikiPathways WP5114.
This pathway was inferred from Homo sapiens pathway WP5114.gpml (WP5114_r139851) with a 95.0% conversion rate.
Classified as: nucleotide excision repair pathway; xeroderma pigmentosum; Cockayne syndrome; DNA repair pathway

This pathway describes the process of Nucleotide Excision Repair (NER) in Xeroderma Pigmentosum (XP). Nucleotide excision repair is a DNA repair mechanism that repairs DNA damaged by UV radiation. This type of damage produces bulky distortions in the shape of DNA double helix due to the addition of DNA adducts, mostly thymine dimers and 6,4-photoproducts.

Recognition of distortions leads to the removal of a short single-stranded DNA segment that includes the lesion, creating a single-strand gap in the DNA. That is subsequently filled in by DNA polymerase, which uses the undamaged strand as a template. NER can be divided into two subpathways (blobal genomic NER and transcription coupled NER) that differ only in their recognition of helix-distorting DNA damage. Nucleotide excision repair has more complexity in eukaryotes. 

Nucleotide excision repair (NER) is a particularly important DNA repair mechanism as evidenced by the severe human diseases that result from in-born genetic mutations of NER proteins including xeroderma pigmentosum and Cockayne syndrome.

This pathway was adapted from KEGG, REPAIRtoire, and Wikipedia. The pathway layout is based on KEGG.

How the pathway is wired:
- BRCA1 stimulates RPA (RPA3:RPA2:RPA1 complex)
- XPC complex (RAD23B:XPC:RAD23A:CETN2 complex) stimulates Transcription factor II H (TFIIH) (GTF2H5:GTF2H4:CDK7:MNAT1:CCNH:ERCC2:ERCC3:GTF2H1:GTF2H2 (LOC478089):GTF2H3 complex) (XPC then recruits the general transcription/repair factor TFIIH to the lesion (10,11), which verifies the presence and location of damage (12), and then opens up the damaged DNA for subsequent excision R; PMID 29069470)
- Transcription factor II H (TFIIH) (GTF2H5:GTF2H4:CDK7:MNAT1:CCNH:ERCC2:ERCC3:GTF2H1:GTF2H2 (LOC478089):GTF2H3 complex) -> DNA unwinding by XPB and XPD helicases
- Transcription factor II H (TFIIH) (GTF2H5:GTF2H4:CDK7:MNAT1:CCNH:ERCC2:ERCC3:GTF2H1:GTF2H2 (LOC478089):GTF2H3 complex) stimulates ERCC4
- ERCC4 stimulates RFC1:RFC2:RFC3:RFC4:RFC5 complex (PMID 18079701)
- RFC1:RFC2:RFC3:RFC4:RFC5 complex stimulates POLD1:POLD2:POLD3:CLCF1 (POLD4) complex (PMID 20227374)
- RFC1:RFC2:RFC3:RFC4:RFC5 complex stimulates PCNA (PMID 15210332)
- POLD1:POLD2:POLD3:CLCF1 (POLD4) complex stimulates LIG1
- PCNA stimulates POLD1:POLD2:POLD3:CLCF1 (POLD4) complex
- PCNA stimulates POLE:POLE2:POLE3:POLE4 complex (https://www.bio-rad.com/en-ch/prime-pcr-assays/pathway/cell-cycle-transition-termination-dna-replication)
- PCNA stimulates POLK (PMID 20227374)
- PCNA stimulates POLH (PMID 21855803)
- POLE:POLE2:POLE3:POLE4 complex stimulates LIG1
- POLK stimulates LIG1
- POLH stimulates LIG1
- XPA stimulates ERCC1
- PARP1 stimulates CHD1L
- PARP1 modifies H2AC6 (PMID 16473935, 22492724)
- [DNA damage signaling] stimulates SLX4:SLX4IP complex
- SLX4:SLX4IP complex stimulates ERCC1
- GPS1:RBX1:CUL4A:CUL4B:ERCC8:DDB1 complex stimulates XAB2
- UV-DDB; XPE complex (PARP1:RBX1:CUL4A:CUL4B:DDB2:DDB1:GPS1 complex) catalyses XPC (In case of UV-damage, UV-DDB ubiquitinates XPC; PMID 20368362, 15882621)
- UV-DDB; XPE complex (PARP1:RBX1:CUL4A:CUL4B:DDB2:DDB1:GPS1 complex) catalyses XPA (ubiquitination)
- XPA binds ERCC3
- XPA binds ERCC2
- RNA polymerase II stimulates ERCC6 (PMID 16751180)
- ERCC6 stimulates ERCC8
- ERCC8 catalyses ERCC6 (PMID 16751180)
- UVSSA stimulates Transcription factor II H (TFIIH) (GTF2H5:GTF2H4:CDK7:MNAT1:CCNH:ERCC2:ERCC3:GTF2H1:GTF2H2 (LOC478089):GTF2H3 complex) (UVSSA–TFIIH p62 interaction is crucial for progression of the TCR initiation process to unwind DNA damage; PMID 29069470)
- BRCA1 stimulates RPA (RPA3:RPA2:RPA1 complex) (PMID 23901102)
- BRCA1 stimulates RAD18 (PMID 23901102)
- RPA (RPA3:RPA2:RPA1 complex) stimulates RFC1:RFC2:RFC3:RFC4:RFC5 complex (PMID 18079701)
- RPA (RPA3:RPA2:RPA1 complex) stimulates RAD18 (PMID 19029798)
- RAD18 catalyses PCNA (PMID 32358495)
- RAD18 catalyses XRCC1 (PMID 32358495)
- ERCC6 stimulates XRCC1
- Legend: UV radiation DNA Mutated XP gene Nucleotide lesion Stimulation Ubiquitylation catalyses Legend: UV radiation DNA Mutated XP gene Nucleotide lesion Stimulation Ubiquitylation
- Legend: UV radiation DNA Mutated XP gene Nucleotide lesion Stimulation Ubiquitylation stimulates Legend: UV radiation DNA Mutated XP gene Nucleotide lesion Stimulation Ubiquitylation

Also drawn, without a connecting line: BRCA1; ERCC3; ERCC2; LIG3

Members (59): ERCC6, GTF2H5, GTF2H4, BRCA1, SLX4, XAB2, POLK, CHD1L, GPS1, RPA3, USP7, UVSSA, XRCC1, PARP1, RPA2, HMGN1, H2AC6, RPA1, SLX4IP, H3-3A, RAD23B, XPA, RAD18, POLD1, LIG3, POLH, LIG1, RBX1, CUL4A, CUL4B, ERCC8, DDB1, CDK7, MNAT1, CCNH, ERCC2, ERCC3, GTF2H1, LOC478089, GTF2H3, ERCC1, ERCC4, POLD2, POLD3, POLD4, POLE, POLE2, POLE3, POLE4, PCNA, RFC1, RFC2, RFC3, RFC4, RFC5, DDB2, XPC, RAD23A, CETN2

Linked pathways: DNA damage signaling
Diagram labels: Step 2 - DNA binding and unwinding; Step 1 - Recognition of damaged DNA; Step 3 - Incision and excision; Early chromatin remodeling; Global genome repair; Step 4 - Gap-filling, DNA synthesis and ligation; DNA polymerases; Inhibition of UV-DDB when no UV-damage is present. With UV damage, inhibition is lifted; UVR; UV-damaged DNA; Transcription-coupled repair; The choice of DNA ligase depends on the DNA polymerase involved in repair synthesis and probably the stage of the cell cycle (Moser et al. 2007).; In non-replicating cells; In replicating cells; Ligation
Notes on components:
- POLK: DNA polymerase kappa
- XPA: "Furthermore, the DDB2 complex-mediated ubiquitylation plays a role in recruiting XPA to damaged sites".
- XPA: One of the key roles of XPA is to coordinate the assembly of other NER core factors around the DNA damage site before lesion excision
- XPA: XPA functions in damage verification step in NER, as well as a molecular scaffold to assemble other NER core factors around the DNA damage site
- POLH: DNA polymerase eta
- CDK7: This subcomplex dissociates after XPA binds
- POLD3: DNA polymerase delta
- DDB2: Structural analysis revealed that DDB2 interacts extensively with DNA containing a lesion, while DDB1 stabilizes DDB2 but does not bind to DNA. DDB2 unwinds and kinks the DNA, and the lesion is consequently flipped out and partially held in a shallow binding pocket of DDB2
- CETN2: "CENTRIN 2 enhances the affinity of XPC/RAD23B for DNA distortions"
Literature for components:
- BRCA1: PMID 23901102
- XAB2: PMID 33010169
- CHD1L: PMID 23045548
- GPS1: PMID 22118460
- RNA polymerase II: PMID 23906714
- PARP1: PMID 23045548
- ERCC6: PMID 29955842
- SLX4IP: PMID 31495888
- RAD23B: PMID 10854423
- XPA: PMID 20368362, 26865925, 32235701
- XPA: PMID 11972036, 32235701
- LIG1: PMID 17643379
- ERCC4: PMID 21452186
- CUL4A: PMID 22453236
- DDB2: PMID 20368362
- CETN2: PMID 21676658
References:
- Sugasawa K et al. (2005) UV-induced ubiquitylation of XPC protein mediated by UV-DDB-ubiquitin ligase complex. Cell. PMID 15882621
- Vasquez KM et al. (2002) Human XPA and RPA DNA repair proteins participate in specific recognition of triplex-induced helical distortions. Proc Natl Acad Sci U S A. PMID 11972036
- Borszéková Pulzová L et al. (2020) XPA: DNA Repair Protein of Significant Clinical Importance. Int J Mol Sci. PMID 32235701
- Moser J et al. (2007) Sealing of chromosomal DNA nicks during nucleotide excision repair requires XRCC1 and DNA ligase III alpha in a cell-cycle-specific manner. Mol Cell. PMID 17643379
- Kumar N et al. (2020) The involvement of nucleotide excision repair proteins in the removal of oxidative DNA damage. Nucleic Acids Res. PMID 33010169
- Zhang ET et al. (2015) Architecture of the human XPC DNA repair and stem cell coactivator complex. Proc Natl Acad Sci U S A. PMID 26627236
- Fischer ES et al. (2011) The molecular basis of CRL4DDB2/CSA ubiquitin ligase architecture, targeting, and activation. Cell. PMID 22118460
- Lee J et al. (2007) DCAFs, the missing link of the CUL4-DDB1 ubiquitin ligase. Mol Cell. PMID 17588513
- Kapetanaki MG et al. (2006) The DDB1-CUL4ADDB2 ubiquitin ligase is deficient in xeroderma pigmentosum group E and targets histone H2A at UV-damaged DNA sites. Proc Natl Acad Sci U S A. PMID 16473935
- Mocquet V et al. (2008) Sequential recruitment of the repair factors during NER: the role of XPG in initiating the resynthesis step. EMBO J. PMID 18079701
- Fadda E (2016) Role of the XPA protein in the NER pathway: A perspective on the function of structural disorder in macromolecular assembly. Comput Struct Biotechnol J. PMID 26865925
- Okuda M et al. (2017) Common TFIIH recruitment mechanism in global genome and transcription-coupled repair subpathways. Nucleic Acids Res. PMID 29069470
- Liu L et al. (2012) Essential role of the CUL4B ubiquitin ligase in extra-embryonic tissue development during mouse embryogenesis. Cell Res. PMID 22453236
- Zlatanou A et al. (2011) The hMsh2-hMsh6 complex acts in concert with monoubiquitinated PCNA and Pol η in response to oxidative DNA damage in human cells. Mol Cell. PMID 21855803
- Renaud E et al. (2011) Differential contribution of XPC, RAD23A, RAD23B and CENTRIN 2 to the UV-response in human cells. DNA Repair (Amst). PMID 21676658
- Graf N et al. . PMID 21452186
- Miao F et al. (2000) 3-Methyladenine-DNA glycosylase (MPG protein) interacts with human RAD23 proteins. J Biol Chem. PMID 10854423
- Huttner D et al. (2008) Cooperation of replication protein A with the ubiquitin ligase Rad18 in DNA damage bypass. Cell Cycle. PMID 19029798
- Tian F et al. (2013) BRCA1 promotes the ubiquitination of PCNA and recruitment of translesion polymerases in response to replication blockade. Proc Natl Acad Sci U S A. PMID 23901102
- Rapić-Otrin V et al. (2002) Sequential binding of UV DNA damage binding factor and degradation of the p48 subunit as early events after UV irradiation. Nucleic Acids Res. PMID 12034848
- Pines A et al. (2012) PARP1 promotes nucleotide excision repair through DDB2 stabilization and recruitment of ALC1. J Cell Biol. PMID 23045548
- Thakar T et al. (2020) Ubiquitinated-PCNA protects replication forks from DNA2-mediated degradation by regulating Okazaki fragment maturation and chromatin assembly. Nat Commun. PMID 32358495
- Menoni H et al. (2018) The transcription-coupled DNA repair-initiating protein CSB promotes XRCC1 recruitment to oxidative DNA damage. Nucleic Acids Res. PMID 29955842
- Zhang H et al. (2019) SLX4IP acts with SLX4 and XPF-ERCC1 to promote interstrand crosslink repair. Nucleic Acids Res. PMID 31495888
- Luijsterburg MS et al. (2012) DDB2 promotes chromatin decondensation at UV-induced DNA damage. J Cell Biol. PMID 22492724
- Groisman R et al. (2006) CSA-dependent degradation of CSB by the ubiquitin-proteasome pathway establishes a link between complementation factors of the Cockayne syndrome. Genes Dev. PMID 16751180
- Majka J et al. (2004) The PCNA-RFC families of DNA clamps and clamp loaders. Prog Nucleic Acid Res Mol Biol. PMID 15210332
- Takedachi A et al. (2010) DDB2 complex-mediated ubiquitylation around DNA damage is oppositely regulated by XPC and Ku and contributes to the recruitment of XPA. Mol Cell Biol. PMID 20368362
- Vermeulen W et al. (2013) Mammalian transcription-coupled excision repair. Cold Spring Harb Perspect Biol. PMID 23906714
- Ogi T et al. (2010) Three DNA polymerases, recruited by different mechanisms, carry out NER repair synthesis in human cells. Mol Cell. PMID 20227374